Xylan degradation in Colletotrichum shisoi

Class: Glycan degradation. Proteins placed by automatic annotation (unreviewed entries).

Other members. Genes: XYL1 (CSHISOI_11847, A0A5Q4B9Y7), XlnB (CSHISOI_08679, A0A5Q4BJ04), BxlB (CSHISOI_07778, A0A5Q4BLP5), XynG (CSHISOI_07061, A0A5Q4BN85)
